EMBL GEMs Asticcacaulis benevestitus DSM 16100 ATCC BAA 896: Xylan Metabolism
Organism: Asticcacaulis benevestitus DSM 16100 ATCC BAA 896
6 reactions and 5 genes.
The model file names no subsystems; reactions are grouped by the subsystem or pathway that their identifiers have in BiGG, VMH, KEGG or MetaCyc, so a group may be only a fragment of its pathway.

reaction | equation | compartment | EC | gene rule | PMID
Alpha-glucuronidase, de-branching xylan | H2O + Xylan (4 backbone units, 1 glcur side chain) ⇌ D-Glucuronate + Xylotetraose | cytosol | - | WP_018083010.1 | -
Exo-xylosidase | 3 H2O + Xylotetraose ⇌ 4 D-Xylose | cytosol | - | WP_018083145.1 or WP_018083627.1 | -
Exo-xylosidase | 2 H2O + Xylotriose ⇌ 3 D-Xylose | cytosol | - | WP_018083145.1 or WP_018083627.1 | -
Exo-xylosidase | H2O + Xylobiose ⇌ 2 D-Xylose | cytosol | - | WP_018083145.1 or WP_018083627.1 | -
Xylanase (endo-acting) (extracellular) | H2O + Xylan (12 backbone units, 3 glcur side chain) → Xylan (4 backbone units, 1 glcur side chain) + Xylan (8 backbone units, 2 glcur side chain) | extracellular space | - | WP_018080334.1 or WP_018083628.1 | -
Xylanase (endo-acting) (extracellular) | H2O + Xylan (8 backbone units, 2 glcur side chain) → 2 Xylan (4 backbone units, 1 glcur side chain) | extracellular space | - | WP_018080334.1 or WP_018083628.1 | -

Genes: WP_018083010.1, WP_018080334.1, WP_018083628.1, WP_018083145.1, WP_018083627.1